N(7)-methylguanine-tRNA biosynthesis in Leifsonia shinshuensis

Class: tRNA modification. Proteins placed by automatic annotation (unreviewed entries).

Member: tRNA (guanine(46)-N(7))-methyltransferase (EC 2.1.1.33). Genes: trmB (HNR13_002930, A0A853CXK0)
  guanosine(46) in tRNA + S-adenosyl-L-methionine = N(7)-methylguanosine(46) in tRNA + S-adenosyl-L-homocysteine [RHEA:42708]
